L-proline biosynthesis in Brevibacterium mcbrellneri ATCC 49030

Class: Amino-acid biosynthesis. Proteins placed by automatic annotation (unreviewed entries).

Sub-pathway: L-glutamate 5-semialdehyde from L-glutamate
Step 1 of 2: glutamate 5-kinase (EC 2.7.2.11). Genes: proB (HMPREF0183_0704, D4YL94)
  L-glutamate + ATP = L-glutamyl 5-phosphate + ADP [RHEA:14877]
Step 2 of 2: glutamate-5-semialdehyde dehydrogenase (EC 1.2.1.41). Genes: proA (HMPREF0183_0703, D4YL93)
  L-glutamate 5-semialdehyde + phosphate + NADP(+) = L-glutamyl 5-phosphate + NADPH + H(+) [RHEA:19541]

Sub-pathway: L-proline from L-glutamate 5-semialdehyde
Step 1 of 1: pyrroline-5-carboxylate reductase (EC 1.5.1.2). Genes: proC (HMPREF0183_1293, D4YMT6)
  L-proline + NAD(+) = (S)-1-pyrroline-5-carboxylate + NADH + 2 H(+) [RHEA:14105]
  L-proline + NADP(+) = (S)-1-pyrroline-5-carboxylate + NADPH + 2 H(+) [RHEA:14109]
